Organism: Ensifer oleiphilus. Proteins placed by automatic annotation (unreviewed entries).

Sub-pathway: glutaryl-CoA from L-lysine
Step 6 of 6: dihydrolipoyllysine-residue succinyltransferase (EC 2.3.1.61). Genes: odhB (HT585_18875, A0A7Y6Q8F9)
  N(6)-[(R)-dihydrolipoyl]-L-lysyl-[protein] + succinyl-CoA = N(6)-[(R)-S(8)-succinyldihydrolipoyl]-L-lysyl-[protein] + CoA [RHEA:15213]

Pathway: L-lysine degradation via saccharopine pathway (amino-acid degradation) in Ensifer oleiphilus.
